GDP-L-fucose biosynthesis via de novo pathway in Coffea arabica

Class: Nucleotide-sugar biosynthesis. Proteins placed by automatic annotation (unreviewed entries).

Sub-pathway: GDP-L-fucose from GDP-alpha-D-mannose
Step 2 of 2: GDP-L-fucose synthase (EC 1.1.1.271). Genes: LOC113691729 (A0A6P6SK06), LOC113694982 (A0A6P6SUX3)
  GDP-beta-L-fucose + NADP(+) = GDP-4-dehydro-alpha-D-rhamnose + NADPH + H(+) [RHEA:18885]
